# A6IAR7
Organism: Rattus norvegicus (translated from human by orthology)
Identifier: A6IAR7

Regulation collected from pathway and interaction resources:
1. Rara acts on A6IAR7 [SPIKE; PMID 17239240]